Organism: Acidiphilium multivorum AIU301. Proteins placed by automatic annotation (unreviewed entries).

Sub-pathway: S-adenosylmethioninamine from S-adenosyl-L-methionine
Step 1 of 1: adenosylmethionine decarboxylase (EC 4.1.1.50). Genes: speH (ACMV_24390, F0J1P3)
  S-adenosyl-L-methionine + H(+) = S-adenosyl 3-(methylsulfanyl)propylamine + CO2 [RHEA:15981]

Pathway: S-adenosylmethioninamine biosynthesis (amine and polyamine biosynthesis) in Acidiphilium multivorum AIU301.
